Pathway: Steroid degradation - Mycolicibacterium sp. HK-90
KEGG pathway myh00984
Organism: Mycolicibacterium sp. HK-90 (Prokaryotes > Bacteria > Actinomycetota > Mycolicibacterium)
Genes are placed on KEGG's reference pathway by orthology. The organism may not use every step.
Class: Metabolism > Xenobiotics biodegradation and metabolism

Reactions
- Cholesterol => Cholest-4-en-3-one. Cholesterol + Oxygen <=> Cholest-4-en-3-one + Hydrogen peroxide (R01459, EC 1.1.3.6). Catalysed by cholesterol oxidase: QU592_07675.
- Cholest-4-en-3-one => Delta4-Dafachronic acid. Cholest-4-en-3-one + 6 Reduced ferredoxin + 6 H+ + 3 Oxygen <=> Delta4-Dafachronic acid + 6 Oxidized ferredoxin + 4 H2O (R11357, EC 1.14.15.29). Catalysed by cholest-4-en-3-one 26-monooxygenase: QU592_02340, QU592_16540, QU592_26555, QU592_27165.
- Androstenedione => Androsta-1,4-diene-3,17-dione. Androstenedione + Acceptor <=> Androsta-1,4-diene-3,17-dione + Reduced acceptor (R09884, EC 1.3.99.4). Catalysed by 3-oxosteroid 1-dehydrogenase: QU592_08900, QU592_12895, QU592_21675, kstD (QU592_27120).
- Androsta-1,4-diene-3,17-dione => 9alpha-Hydroxyandrosta-1,4-diene-3,17-dione. Androsta-1,4-diene-3,17-dione + 2 Reduced ferredoxin + 2 H+ + Oxygen <=> 9alpha-Hydroxyandrosta-1,4-diene-3,17-dione + 2 Oxidized ferredoxin + H2O (R09860, EC 1.14.15.30). Catalysed by 3-ketosteroid 9alpha-monooxygenase subunit A: QU592_03860, QU592_07260, QU592_08905, QU592_12900, QU592_26935; 3-ketosteroid 9alpha-monooxygenase subunit B: QU592_13080, QU592_27475.
- 3-Hydroxy-9,10-secoandrosta-1,3,5(10)-triene-9,17-dione => 3,4-Dihydroxy-9,10-secoandrosta-1,3,5(10)-triene-9,17-dione. 3-Hydroxy-9,10-secoandrosta-1,3,5(10)-triene-9,17-dione + Reduced FMN + Oxygen <=> 3,4-Dihydroxy-9,10-secoandrosta-1,3,5(10)-triene-9,17-dione + FMN + H2O (R09819, EC 1.14.14.12). Catalysed by 3-hydroxy-9,10-secoandrosta-1,3,5(10)-triene-9,17-dione monooxygenase: QU592_07275, QU592_08010, QU592_09765, QU592_12835, QU592_12840, QU592_12850, QU592_13075, QU592_27470; 3-hydroxy-9,10-secoandrosta-1,3,5(10)-triene-9,17-dione monooxygenase reductase component: QU592_12885, QU592_27455.
- 3,4-Dihydroxy-9,10-secoandrosta-1,3,5(10)-triene-9,17-dione => 3-Hydroxy-5,9,17-trioxo-4,5:9,10-disecoandrosta-1(10),2-dien-4-oate. 3,4-Dihydroxy-9,10-secoandrosta-1,3,5(10)-triene-9,17-dione + Oxygen <=> 3-Hydroxy-5,9,17-trioxo-4,5:9,10-disecoandrosta-1(10),2-dien-4-oate (R04597, EC 1.13.11.25). Catalysed by 3,4-dihydroxy-9,10-secoandrosta-1,3,5(10)-triene-9,17-dione 4,5-dioxygenase: QU592_07270, QU592_07985, bphC (QU592_13070), QU592_27460.
- 3-Hydroxy-5,9,17-trioxo-4,5:9,10-disecoandrosta-1(10),2-dien-4-oate => 3-[(3aS,4S,7aS)-7a-Methyl-1,5-dioxo-octahydro-1H-inden-4-yl]propanoate. 3-Hydroxy-5,9,17-trioxo-4,5:9,10-disecoandrosta-1(10),2-dien-4-oate + H2O <=> 3-[(3aS,4S,7aS)-7a-Methyl-1,5-dioxo-octahydro-1H-inden-4-yl]propanoate + (2Z,4Z)-2-Hydroxyhexa-2,4-dienoate (R09883, EC 3.7.1.17). Catalysed by 4,5:9,10-diseco-3-hydroxy-5,9,17-trioxoandrosta-1(10),2-diene-4-oate hydrolase: QU592_10150, QU592_27465.
- 3-[(3aS,4S,7aS)-7a-Methyl-1,5-dioxo-octahydro-1H-inden-4-yl]propanoate => 3-[(3aS,4S,7aS)-7a-Methyl-1,5-dioxo-octahydro-1H-inden-4-yl]propanoyl-CoA. ATP + 3-[(3aS,4S,7aS)-7a-Methyl-1,5-dioxo-octahydro-1H-inden-4-yl]propanoate + CoA <=> AMP + Diphosphate + 3-[(3aS,4S,7aS)-7a-Methyl-1,5-dioxo-octahydro-1H-inden-4-yl]propanoyl-CoA (R10769, EC 6.2.1.41). Catalysed by HIP---CoA ligase: QU592_21170, fadD3 (QU592_27330).
- 3-[(3aS,4S,7aS)-7a-Methyl-1,5-dioxo-octahydro-1H-inden-4-yl]propanoyl-CoA <=> 3-[(3aS,4S,5R,7aS)-5-Hydroxy-7a-methyl-1-oxooctahydro-1H-inden-4-yl]propanoyl-CoA (R13475, EC 1.1.-.-). Catalysed by hydroxylacyl dehydrogenase: QU592_27320.
- 3-[(3aS,4S,5R,7aS)-5-Hydroxy-7a-methyl-1-oxooctahydro-1H-inden-4-yl]propanoyl-CoA => (2E)-3-[(3aS,4S,5R,7aS)-5-Hydroxy-7a-methyl-1-oxooctahydro-1H-inden-4-yl]prop-2-enoyl-CoA. 3-[(3aS,4S,5R,7aS)-5-Hydroxy-7a-methyl-1-oxooctahydro-1H-inden-4-yl]propanoyl-CoA + Acceptor <=> (2E)-3-[(3aS,4S,5R,7aS)-5-Hydroxy-7a-methyl-1-oxooctahydro-1H-inden-4-yl]prop-2-enoyl-CoA + Reduced acceptor (R13476, EC 1.3.99.-). Catalysed by 5OH-HIP-CoA dehydrogenase: QU592_27345; 5OH-HIP-CoA dehydrogenase: QU592_27325.
- (2E)-3-[(3aS,4S,5R,7aS)-5-Hydroxy-7a-methyl-1-oxooctahydro-1H-inden-4-yl]prop-2-enoyl-CoA => 3-[(3aS,4S,5R,7aS)-5-Hydroxy-7a-methyl-1-oxooctahydro-1H-inden-4-yl]-3-hydroxypropanoyl-CoA. (2E)-3-[(3aS,4S,5R,7aS)-5-Hydroxy-7a-methyl-1-oxooctahydro-1H-inden-4-yl]prop-2-enoyl-CoA + H2O <=> 3-[(3aS,4S,5R,7aS)-5-Hydroxy-7a-methyl-1-oxooctahydro-1H-inden-4-yl]-3-hydroxypropanoyl-CoA (R13477, EC 4.2.1.-). Catalysed by enoyl-CoA hydratase: QU592_10215.
- 3-[(3aS,4S,5R,7aS)-5-Hydroxy-7a-methyl-1-oxooctahydro-1H-inden-4-yl]-3-hydroxypropanoyl-CoA <=> 3-[(3aS,4S,5R,7aS)-5-Hydroxy-7a-methyl-1-oxooctahydro-1H-inden-4-yl]-3-oxopropanoyl-CoA (R13478). Catalysed by 3-hydroxyl acyl-CoA dehydrogenase: QU592_27205.
- 3-[(3aS,4S,5R,7aS)-5-Hydroxy-7a-methyl-1-oxooctahydro-1H-inden-4-yl]-3-oxopropanoyl-CoA => Acetyl-CoA + (3aS,4S,5R,7aS)-5-Hydroxy-7a-methyl-1-oxooctahydro-1H-indene-4-carboxyl-CoA. 3-[(3aS,4S,5R,7aS)-5-Hydroxy-7a-methyl-1-oxooctahydro-1H-inden-4-yl]-3-oxopropanoyl-CoA + CoA <=> (3aS,4S,5R,7aS)-5-Hydroxy-7a-methyl-1-oxooctahydro-1H-indene-4-carboxyl-CoA + Acetyl-CoA (R13479, EC 2.3.1.16). Catalysed by acetyl-CoA acyltransferase: QU592_14010, QU592_21515, QU592_23440, QU592_23930, QU592_27170, QU592_27265.
- (3aS,4S,5R,7aS)-5-Hydroxy-7a-methyl-1-oxooctahydro-1H-indene-4-carboxyl-CoA <=> (7aS)-7a-Methyl-1,5-dioxo-2,3,5,6,7,7a-hexahydro-1H-indene-4-carboxyl-CoA (R13480). Catalysed by hydroxylacyl dehydrogenase: QU592_27320; acyl-CoA dehydrogenase: QU592_27230.
- (7aS)-7a-Methyl-1,5-dioxo-2,3,5,6,7,7a-hexahydro-1H-indene-4-carboxyl-CoA => (3R)-2-(2-carboxyethyl)-3-methyl-6-oxocyclohex-1-ene-1-carboxyl-CoA. (7aS)-7a-Methyl-1,5-dioxo-2,3,5,6,7,7a-hexahydro-1H-indene-4-carboxyl-CoA + H2O <=> (3R)-2-(2-carboxyethyl)-3-methyl-6-oxocyclohex-1-ene-1-carboxyl-CoA (R13481, EC 4.1.-.-). Catalysed by HIEC-CoA hydrolase: QU592_27215.
- (3R)-2-(2-carboxyethyl)-3-methyl-6-oxocyclohex-1-ene-1-carboxyl-CoA => 9-Carboxy-6-methyl-3,7-dioxononanoyl-CoA. (3R)-2-(2-carboxyethyl)-3-methyl-6-oxocyclohex-1-ene-1-carboxyl-CoA + H2O <=> 9-Carboxy-6-methyl-3,7-dioxononanoyl-CoA (R13482, EC 4.1.-.-). Catalysed by COCHEA-CoA hydrolase alpha subunit: QU592_27220; COCHEA-CoA hydrolase beta subunit: QU592_27225.
- 9-Carboxy-6-methyl-3,7-dioxononanoyl-CoA => Acetyl-CoA + 7-Carboxy-4-methyl-5-oxoheptanoyl-CoA. 9-Carboxy-6-methyl-3,7-dioxononanoyl-CoA + CoA <=> 7-Carboxy-4-methyl-5-oxoheptanoyl-CoA + Acetyl-CoA (R13483, EC 2.3.1.16). Catalysed by acetyl-CoA acyltransferase: QU592_14010, QU592_21515, QU592_23440, QU592_23930, QU592_27170, QU592_27265.
- 7-Carboxy-4-methyl-5-oxoheptanoyl-CoA => (2E)-7-Carboxy-4-methyl-5-oxohept-2-enoyl-CoA. 7-Carboxy-4-methyl-5-oxoheptanoyl-CoA + Acceptor <=> (2E)-7-Carboxy-4-methyl-5-oxohept-2-enoyl-CoA + Reduced acceptor (R13484, EC 1.3.99.-). Catalysed by acyl-CoA dehydrogenase: QU592_27335; acyl-CoA dehydrogenase: QU592_27340.
- (2E)-7-Carboxy-4-methyl-5-oxohept-2-enoyl-CoA => 7-Carboxy-3-hydroxy-4-methyl-5-oxoheptanoyl-CoA. (2E)-7-Carboxy-4-methyl-5-oxohept-2-enoyl-CoA + H2O <=> 7-Carboxy-3-hydroxy-4-methyl-5-oxoheptanoyl-CoA (R13485, EC 4.2.1.-). Catalysed by enoyl-CoA hydratase: QU592_21580, QU592_26730.
- Delta4-Dafachronic acid => (25S)-3-Oxocholest-4-en-26-oyl-CoA. ATP + Delta4-Dafachronic acid + CoA <=> AMP + Diphosphate + (25S)-3-Oxocholest-4-en-26-oyl-CoA (R10770, EC 6.2.1.42). Catalysed by 3-oxocholest-4-en-26-oate---CoA ligase: QU592_10355, QU592_10430, QU592_17235, QU592_26870.
- (25S)-3-Oxocholest-4-en-26-oyl-CoA => 3-Oxocholest-4,24-dien-26-oyl-CoA. (25S)-3-Oxocholest-4-en-26-oyl-CoA + Acceptor <=> 3-Oxocholest-4,24-dien-26-oyl-CoA + Reduced acceptor (R13463, EC 1.3.99.-). Catalysed by 3-oxocholest-4-en-26-oyl-CoA dehydrogenase alpha subunit: QU592_26820; 3-oxocholest-4-en-26-oyl-CoA dehydrogenase beta subunit: QU592_26825.
- Cholest-4-en-3-one => (25R)-3-Oxocholest-4-en-26-oate. Cholest-4-en-3-one + 6 Reduced [2Fe-2S] ferredoxin + 3 Oxygen <=> (25R)-3-Oxocholest-4-en-26-oate + 6 Oxidized [2Fe-2S] ferredoxin + 4 H2O (R11361, EC 1.14.15.28). Catalysed by cholest-4-en-3-one 26-monooxygenase: QU592_26885.
- (25R)-3-Oxocholest-4-en-26-oate => (25R)-3-Oxocholest-4-en-26-oyl-CoA. (25R)-3-Oxocholest-4-en-26-oate + ATP + CoA <=> (25R)-3-Oxocholest-4-en-26-oyl-CoA + AMP + Diphosphate (R13461, EC 6.2.1.42). Catalysed by 3-oxocholest-4-en-26-oate---CoA ligase: QU592_10355, QU592_10430, QU592_17235, QU592_26870.
- (25R)-3-Oxocholest-4-en-26-oyl-CoA <=> (25S)-3-Oxocholest-4-en-26-oyl-CoA (R13462, EC 5.1.99.4). Catalysed by alpha-methylacyl-CoA racemase: QU592_23385, QU592_26130.
- Cholesterol => Cholest-4-en-3-one. Cholesterol + NAD+ <=> Cholest-4-en-3-one + NADH + H+ (R09920, EC 1.1.1.145, 5.3.3.1). Catalysed by 3beta-hydroxy-Delta5-steroid dehydrogenase / steroid Delta-isomerase: QU592_23600.
- 5alpha-Androstane-3,17-dione => Androstenedione. 5alpha-Androstane-3,17-dione + Acceptor <=> Androstenedione + Reduced acceptor (R01834, EC 1.3.99.5). Catalysed by 3-oxo-5alpha-steroid 4-dehydrogenase: QU592_02135.
- 5-Androstene-3,17-dione <=> Androstenedione (R09955, EC 5.3.3.1). Catalysed by steroid Delta-isomerase: QU592_13060, QU592_23780, QU592_26630, QU592_26920.
- 3,24-Dioxocholest-4-en-26-oyl-CoA => Propanoyl-CoA + 3-Oxochol-4-en-24-oyl-CoA. 3,24-Dioxocholest-4-en-26-oyl-CoA + CoA <=> 3-Oxochol-4-en-24-oyl-CoA + Propanoyl-CoA (R13467, EC 2.3.1.16). Catalysed by acetyl-CoA acyltransferase: QU592_14010, QU592_21515, QU592_23440, QU592_23930, QU592_27170, QU592_27265.
- 3-Oxochol-4-en-24-oyl-CoA => 3-Oxochol-4,22-dien-24-oyl-CoA. 3-Oxochol-4-en-24-oyl-CoA + Acceptor <=> 3-Oxochol-4,22-dien-24-oyl-CoA + Reduced acceptor (R13468, EC 1.3.99.-). Catalysed by 3-oxochol-4-en-24-oyl-CoA dehydrogenase: QU592_27485.
- 3-Oxochol-4,22-dien-24-oyl-CoA => (22S)-Hydroxy-3-oxochol-4-en-24-oyl-CoA. 3-Oxochol-4,22-dien-24-oyl-CoA + H2O <=> (22S)-Hydroxy-3-oxochol-4-en-24-oyl-CoA (R13469). Catalysed by 3-oxochol-4,22-dien-24-oyl-CoA hydratase (S-form): QU592_27125.
- (22S)-Hydroxy-3-oxochol-4-en-24-oyl-CoA => 3,22-Dioxochol-4-en-24-oyl-CoA. (22S)-Hydroxy-3-oxochol-4-en-24-oyl-CoA + NAD+ <=> 3,22-Dioxochol-4-en-24-oyl-CoA + NADH + H+ (R13470, EC 1.1.1.-). Catalysed by (22S)-hydroxy-3-oxochol-4-en-24-oyl-CoA dehydrogenase: QU592_26810.
- 3,22-Dioxochol-4-en-24-oyl-CoA => Acetyl-CoA + 3-Oxopregnene-20-carboxyl-CoA. 3,22-Dioxochol-4-en-24-oyl-CoA + CoA <=> 3-Oxopregnene-20-carboxyl-CoA + Acetyl-CoA (R13471, EC 2.3.1.16). Catalysed by acetyl-CoA acyltransferase: QU592_14010, QU592_21515, QU592_23440, QU592_23930, QU592_27170, QU592_27265.
- 3-Oxopregnene-20-carboxyl-CoA => 3-Oxo-4,17-pregnadiene-20-carboxyl-CoA. 3-Oxopregnene-20-carboxyl-CoA + Acceptor <=> 3-Oxo-4,17-pregnadiene-20-carboxyl-CoA + Reduced acceptor (R13472). Catalysed by 3-oxo-4-pregnene-20-carboxyl-CoA dehydrogenase alpha subunit: QU592_27160; 3-oxo-4-pregnene-20-carboxyl-CoA dehydrogenase beta subunit: QU592_27155.
- 3-Oxo-4,17-pregnadiene-20-carboxyl-CoA => 17-Hydroxy-3-oxo-4-pregnene-20-carboxyl-CoA. 3-Oxo-4,17-pregnadiene-20-carboxyl-CoA + H2O <=> 17-Hydroxy-3-oxo-4-pregnene-20-carboxyl-CoA (R13473, EC 4.2.1.-). Catalysed by 3-oxo-4,17-pregnadiene-20-carboxyl-CoA hydratase alpha subunit: QU592_27150; 3-oxo-4,17-pregnadiene-20-carboxyl-CoA hydratase beta subunit: QU592_27145.
- 17-Hydroxy-3-oxo-4-pregnene-20-carboxyl-CoA => Propanoyl-CoA + Androstenedione. 17-Hydroxy-3-oxo-4-pregnene-20-carboxyl-CoA <=> Androstenedione + Propanoyl-CoA (R13474, EC 4.1.3.-). Catalysed by 17-hydroxy-3-oxo-4-pregnene-20-carboxyl-CoA lyase: QU592_27140.
